Organism: Olea europaea
Source: MapMan bin assignment (PLAZA 5.0)

Genes assigned to this bin (7):
Oeu025669.1, Oeu041005.1, Oeu062312.1, Oeu058513.1, Oeu059991.1, Oeu047851.1, Oeu040262.1

MapMan bin: Cytoskeleton organisation > microtubular network > Kinesin microtubule-based motor protein activities > motor protein (Kinesin-5)
Identifier: 20.1.3.4
Parent bin: Cytoskeleton organisation > microtubular network > Kinesin microtubule-based motor protein activities
